Gluconeogenesis in Lapidilactobacillus dextrinicus LH506

Genome GCF_008831385.1 (Bacilli); 1 of 6 orthologous groups present.

- SuhB, Archaeal fructose-1,6-bisphosphatase (COG0483; EC 3.1.3.11): LH506_RS07475 (WP_057757420.1, 257 aa)
  beta-D-fructose 1,6-bisphosphate + H2O = beta-D-fructose 6-phosphate + phosphate
Not found in this genome: PpsA (COG0574), PckA (COG1866), PckG (COG1274), Fbp (COG0158), FbpC (COG3855)
